3-deoxy-D-manno-octulosonate biosynthesis in Aerosticca soli

Class: Carbohydrate biosynthesis. Proteins placed by automatic annotation (unreviewed entries).

Sub-pathway: 3-deoxy-D-manno-octulosonate from D-ribulose 5-phosphate
Step 2 of 3: 3-deoxy-8-phosphooctulonate synthase (EC 2.5.1.55). Genes: kdsA (ALSL_1876, A0A2Z6E624)
  D-arabinose 5-phosphate + phosphoenolpyruvate + H2O = 3-deoxy-alpha-D-manno-2-octulosonate-8-phosphate + phosphate [RHEA:14053]
